(R)-pantothenate biosynthesis in Yeosuana aromativorans

Class: Cofactor biosynthesis. Proteins placed by automatic annotation (unreviewed entries).

Sub-pathway: (R)-pantoate from 3-methyl-2-oxobutanoate
Step 1 of 2: 3-methyl-2-oxobutanoate hydroxymethyltransferase (EC 2.1.2.11). Genes: panB (GCM10007962_08260, A0A8J3BEW1)
  (6R)-5,10-methylene-5,6,7,8-tetrahydrofolate + 3-methyl-2-oxobutanoate + H2O = 2-dehydropantoate + (6S)-5,6,7,8-tetrahydrofolate [RHEA:11824]
Step 2 of 2: 2-dehydropantoate 2-reductase (EC 1.1.1.169). Genes: GCM10007962_16580 (A0A8J3BRQ5)
  (R)-pantoate + NADP(+) = 2-dehydropantoate + NADPH + H(+) [RHEA:16233]

Sub-pathway: beta-alanine from L-aspartate
Step 1 of 1: aspartate 1-decarboxylase (EC 4.1.1.11). Genes: panD (GCM10007962_17570, A0A8J3BNI5)
  L-aspartate + H(+) = beta-alanine + CO2 [RHEA:19497]

Sub-pathway: (R)-pantothenate from (R)-pantoate and beta-alanine
Step 1 of 1: pantoate--beta-alanine ligase (AMP-forming) (EC 6.3.2.1). Genes: panC (GCM10007962_17580, A0A8J3FGX4)
  (R)-pantoate + beta-alanine + ATP = (R)-pantothenate + AMP + diphosphate + H(+) [RHEA:10912]
